# Chloroalkane and chloroalkene degradation - Amycolatopsis nalaikhensis
KEGG pathway anw00625
Organism: Amycolatopsis nalaikhensis (Prokaryotes > Bacteria > Actinomycetota > Amycolatopsis)
Genes are placed on KEGG's reference pathway by orthology. The organism may not use every step.
Only part of this genome's gene assignments is listed here.
Class: Metabolism > Xenobiotics biodegradation and metabolism

Reactions:
2-Chloroethanol => Chloroacetaldehyde. 2-Chloroethanol + 2 Ferricytochrome c <=> Chloroacetaldehyde + 2 Ferrocytochrome c + 2 H+ (R05285, EC 1.1.2.8). Catalysed by alcohol dehydrogenase (cytochrome c): QP939_04975.
Chloroacetaldehyde => Chloroacetic acid. Chloroacetaldehyde + NAD+ + H2O <=> Chloroacetic acid + NADH + H+ (R05286, EC 1.2.1.3). Catalysed by aldehyde dehydrogenase (NAD+): QP939_08155.
Chloroacetic acid => Glycolate. Chloroacetic acid + H2O <=> Glycolate + Hydrochloric acid (R05287, EC 3.8.1.2). Catalysed by 2-haloacid dehalogenase: QP939_36220, QP939_40490.
trans-3-Chloroallyl aldehyde => trans-3-Chloroacrylic acid. trans-3-Chloroallyl aldehyde + H2O <=> trans-3-Chloroacrylic acid + 2 H+ (R05237, EC 1.2.1.3). Catalysed by aldehyde dehydrogenase (NAD+): QP939_08155.
cis-3-Chloroallyl aldehyde => cis-3-Chloroacrylic acid. cis-3-Chloroallyl aldehyde + H2O <=> cis-3-Chloroacrylic acid + 2 H+ (R05238, EC 1.2.1.3). Catalysed by aldehyde dehydrogenase (NAD+): QP939_08155.
